Fatty acid degradation in Acidiphilium cryptum (strain JF-5)
Subsystem of Path2Models BMID000000141965, a genome-scale metabolic model of Acidiphilium cryptum (strain JF-5). It holds 36 reactions and 50 genes.
The model assigns no subsystems; reactions are grouped by the KEGG pathway of their KEGG reaction, so a group may be only a fragment of its pathway. Arrows are two-way because the pipeline did not curate directions.

1. Palmitoyl-CoA:oxygen 2-oxidoreductase (MNXR54966_i), EC 1.3.3.6, 1.3.8.7, 1.3.8.8, 1.3.8.9, 1.3.99.-, 1.3.99.13, 1.3.99.3
   H(+) + palmitoyl-CoA + FAD <-> H(+) + FADH2 + (E)-hexadec-2-enoyl-CoA  (intracellular)
   Genes: Acry_1260 or Acry_2113 or Acry_2577

2. (S)-3-Hydroxyhexadecanoyl-CoA hydro-lyase (MNXR1871_i), EC 4.2.1.17, 4.2.1.74
   H2O + (E)-hexadec-2-enoyl-CoA <-> (S)-3-hydroxypalmitoyl-CoA  (intracellular)
   Genes: Acry_0624

3. (S)-3-Hydroxyhexadecanoyl-CoA:NAD+ oxidoreductase (MNXR2906_i), EC 1.1.1.211, 1.1.1.35
   H(+) + NADH(2-) + 3-oxopalmitoyl-CoA(4-) <-> NAD(+) + (S)-3-hydroxypalmitoyl-CoA  (intracellular)
   Genes: Acry_0006 or Acry_0255

4. (S)-3-Hydroxybutanoyl-CoA:NAD+ oxidoreductase (MNXR2899_i), EC 1.1.1.157, 1.1.1.211, 1.1.1.35
   H(+) + NADH(2-) + acetoacetyl-CoA(4-) <-> (S)-3-hydroxybutanoyl-CoA(4-) + NAD(+)  (intracellular)
   Genes: Acry_0006 or Acry_0255 or Acry_0146

5. (S)-3-Hydroxybutanoyl-CoA hydro-lyase (MNXR1863_i), EC 4.2.1.-, 4.2.1.116, 4.2.1.17, 4.2.1.55
   H2O + crotonoyl-CoA(4-) <-> (S)-3-hydroxybutanoyl-CoA(4-)  (intracellular)
   Genes: Acry_0624 or MetaCyc_GHET_375_MONOMER or MetaCyc_GHET_631_MONOMER or MetaCyc_GHET_680_MONOMER or MetaCyc_GHET_1469_MONOMER or MetaCyc_GHET_1536_MONOMER or MetaCyc_GHET_1741_MONOMER or MetaCyc_GHET_2802_MONOMER

6. (S)-hydroxyhexanoyl-CoA:NAD+ oxidoreductase (MNXR2901_i), EC 1.1.1.211, 1.1.1.35
   H(+) + NADH(2-) + 3-oxohexanoyl-CoA <-> (S)-3-hydroxyhexanoyl-CoA + NAD(+)  (intracellular)
   Genes: Acry_0006 or Acry_0255

7. (S)-Hydroxyhexanoyl-CoA hydro-lyase (MNXR1866_i), EC 4.2.1.-, 4.2.1.17, 4.2.1.74
   H2O + trans-hex-2-enoyl-CoA <-> (S)-3-hydroxyhexanoyl-CoA  (intracellular)
   Genes: Acry_0624

8. (S)-hydroxyoctanoyl-CoA:NAD+ oxidoreductase (MNXR2902_i), EC 1.1.1.211, 1.1.1.35
   H(+) + NADH(2-) + 3-oxooctanoyl-CoA <-> (S)-3-hydroxyoctanoyl-CoA + NAD(+)  (intracellular)
   Genes: Acry_0006 or Acry_0255

9. (S)-Hydroxyoctanoyl-CoA hydro-lyase (MNXR1867_i), EC 4.2.1.17, 4.2.1.74
   H2O + trans-oct-2-enoyl-CoA <-> (S)-3-hydroxyoctanoyl-CoA  (intracellular)
   Genes: Acry_0624

10. (S)-hydroxydecanoyl-CoA:NAD+ oxidoreductase (MNXR2903_i), EC 1.1.1.211, 1.1.1.35
   H(+) + NADH(2-) + 3-oxodecanoyl-CoA <-> (S)-3-hydroxydecanoyl-CoA + NAD(+)  (intracellular)
   Genes: Acry_0006 or Acry_0255

11. (S)-Hydroxydecanoyl-CoA hydro-lyase (MNXR1868_i), EC 4.2.1.17, 4.2.1.74
   H2O + trans-dec-2-enoyl-CoA <-> (S)-3-hydroxydecanoyl-CoA  (intracellular)
   Genes: Acry_0624 or MetaCyc_GHET_375_MONOMER or MetaCyc_GHET_631_MONOMER or MetaCyc_GHET_680_MONOMER or MetaCyc_GHET_1469_MONOMER or MetaCyc_GHET_1536_MONOMER or MetaCyc_GHET_1741_MONOMER or MetaCyc_GHET_2802_MONOMER

12. (S)-3-hydroxydodecanoyl-CoA:NAD+ oxidoreductase (MNXR2904_i), EC 1.1.1.211, 1.1.1.35
   H(+) + NADH(2-) + 3-oxolauroyl-CoA <-> (S)-3-hydroxylauroyl-CoA + NAD(+)  (intracellular)
   Genes: Acry_0006 or Acry_0255

13. (S)-3-Hydroxydodecanoyl-CoA hydro-lyase (MNXR1869_i), EC 4.2.1.17, 4.2.1.74
   H2O + trans-dodec-2-enoyl-CoA(4-) <-> (S)-3-hydroxylauroyl-CoA  (intracellular)
   Genes: Acry_0624

14. primary_alcohol:NAD+ oxidoreductase (MNXR5765_i), EC 1.1.1.1, 1.1.1.71
   H(+) + NADH(2-) + aldehyde <-> NAD(+) + a primary alcohol  (intracellular)
   Genes: Acry_0843 or Acry_2641 or Acry_2794 or MetaCyc_GHET_436_MONOMER or MetaCyc_GHET_855_MONOMER or MetaCyc_GHET_1613_MONOMER or MetaCyc_GHET_1682_MONOMER or MetaCyc_GHET_2151_MONOMER or MetaCyc_GHET_2409_MONOMER or MetaCyc_GHET_2525_MONOMER or MetaCyc_GHET_2689_MONOMER or MetaCyc_GHET_2844_MONOMER or MetaCyc_GHET_2919_MONOMER or MetaCyc_GHET_2981_MONOMER or MetaCyc_GHET_3030_MONOMER

15. Alkane,reduced-rubredoxin:oxygen 1-oxidoreductase (MNXR59350_i), EC 1.14.15.3
   A + dioxygen + a reduced rubredoxin <-> H2O + an oxidized rubredoxin + a primary alcohol  (intracellular)
   Genes: Acry_1262

16. Fatty acid,reduced rubredoxin:oxygen oxidoreductase (omega-hydroxylating) (MNXR59243_i), EC 1.14.15.3
   H2O + an oxidized rubredoxin + omega-hydroxy fatty acid <-> dioxygen + a reduced rubredoxin + fatty acid anion  (intracellular)
   Genes: Acry_1262

17. rubredoxin:NAD+ oxidoreductase (MNXR20782_i), EC 1.18.1.1, 1.18.1.3, 1.18.1.4
   H(+) + 2 a reduced rubredoxin + NAD(+) <-> NADH(2-) + 2 an oxidized rubredoxin  (intracellular)

18. (S)-3-Hydroxytetradecanoyl-CoA:NAD+ oxidoreductase (MNXR2905_i), EC 1.1.1.211, 1.1.1.35
   H(+) + NADH(2-) + 3-oxotetradecanoyl-CoA <-> (S)-3-hydroxytetradecanoyl-CoA + NAD(+)  (intracellular)
   Genes: Acry_0006 or Acry_0255

19. (S)-3-Hydroxytetradecanoyl-CoA hydro-lyase (MNXR1870_i), EC 4.2.1.17, 4.2.1.74
   H2O + trans-tetradec-2-enoyl-CoA <-> (S)-3-hydroxytetradecanoyl-CoA  (intracellular)
   Genes: Acry_0624

20. Aldehyde:NAD+ oxidoreductase (MNXR5569_i), EC 1.2.1.3, 1.2.1.5
   H2O + aldehyde + NAD(+) <-> 2 H(+) + NADH(2-) + fatty acid anion  (intracellular)
   Genes: Acry_1254 or Acry_1743 or MetaCyc_GHET_3596_MONOMER or MetaCyc_GHET_3280_MONOMER or MetaCyc_GHET_200_MONOMER or MetaCyc_GHET_1271_MONOMER or MetaCyc_GHET_1770_MONOMER or MetaCyc_GHET_1999_MONOMER or MetaCyc_GHET_2435_MONOMER

21. Fatty acid,reduced-flavoprotein:oxygen oxidoreductase (omega-hydroxylating) (MNXR59244_i), EC 1.14.15.3
   H2O + an oxidized flavoprotein + omega-hydroxy fatty acid <-> a reduced flavoprotein + dioxygen + fatty acid anion  (intracellular)
   Genes: Acry_1262

22. Decanoyl-CoA:(acceptor) 2,3-oxidoreductase (MNXR54963_i), EC 1.3.3.6, 1.3.8.7, 1.3.8.8, 1.3.99.-, 1.3.99.13, 1.3.99.3
   H(+) + FADH2 + trans-dec-2-enoyl-CoA <-> H(+) + decanoyl-CoA + FAD  (intracellular)
   Genes: Acry_1260 or Acry_2113 or Acry_2577

23. Decanoyl-CoA:acetyl-CoA C-acyltransferase (MNXR346_i), EC 2.3.1.155, 2.3.1.16, 2.3.1.9
   CoA + 3-oxolauroyl-CoA <-> acetyl-CoA(4-) + decanoyl-CoA  (intracellular)
   Genes: Acry_0005

24. butanoyl-CoA:acetyl-CoA C-butanoyltransferase (MNXR343_i), EC 2.3.1.155, 2.3.1.16, 2.3.1.9
   CoA + 3-oxohexanoyl-CoA <-> acetyl-CoA(4-) + butanoyl-CoA  (intracellular)
   Genes: Acry_1257 or Acry_1576 or Acry_1847 or Acry_2256 or Acry_2397 or Acry_0005

25. Hexanoyl-CoA:acetyl-CoA C-acyltransferase (MNXR344_i), EC 2.3.1.155, 2.3.1.16, 2.3.1.9
   CoA + 3-oxooctanoyl-CoA <-> acetyl-CoA(4-) + hexanoyl-CoA  (intracellular)
   Genes: Acry_0005

26. Octanoyl-CoA:acetyl-CoA C-acyltransferase (MNXR345_i), EC 2.3.1.155, 2.3.1.16, 2.3.1.9
   CoA + 3-oxodecanoyl-CoA <-> acetyl-CoA(4-) + octanoyl-CoA(4-)  (intracellular)
   Genes: Acry_0005

27. Lauroyl-CoA:acetyl-CoA C-acyltransferase (MNXR347_i), EC 2.3.1.155, 2.3.1.16, 2.3.1.9
   CoA + 3-oxotetradecanoyl-CoA <-> acetyl-CoA(4-) + lauroyl-CoA(4-)  (intracellular)
   Genes: Acry_0005

28. myristoyl-CoA:acetylCoA C-myristoyltransferase (MNXR348_i), EC 2.3.1.155, 2.3.1.16, 2.3.1.9
   CoA + 3-oxopalmitoyl-CoA(4-) <-> acetyl-CoA(4-) + myristoyl-CoA(4-)  (intracellular)
   Genes: Acry_0005

29. Acetyl-CoA:acetyl-CoA C-acetyltransferase (MNXR341_i), EC 2.3.1.16, 2.3.1.9
   CoA + acetoacetyl-CoA(4-) <-> 2 acetyl-CoA(4-)  (intracellular)
   Genes: Acry_1257 or Acry_1576 or Acry_1847 or Acry_2256 or Acry_2397

30. Tetradecanoyl-CoA:(acceptor) 2,3-oxidoreductase (MNXR54965_i), EC 1.3.3.6, 1.3.8.7, 1.3.8.8, 1.3.8.9, 1.3.99.-, 1.3.99.13, 1.3.99.3
   H(+) + myristoyl-CoA(4-) + FAD <-> H(+) + FADH2 + trans-tetradec-2-enoyl-CoA  (intracellular)
   Genes: Acry_1260 or Acry_2113 or Acry_2577

31. Lauroyl-CoA:(acceptor) 2,3-oxidoreductase (MNXR54964_i), EC 1.3.3.6, 1.3.8.7, 1.3.8.8, 1.3.99.-, 1.3.99.13, 1.3.99.3
   H(+) + lauroyl-CoA(4-) + FAD <-> H(+) + FADH2 + trans-dodec-2-enoyl-CoA(4-)  (intracellular)
   Genes: Acry_1260 or Acry_2113 or Acry_2577

32. Octanoyl-CoA:oxygen 2-oxidoreductase (MNXR54962_i), EC 1.3.3.6, 1.3.8.7, 1.3.8.8, 1.3.99.-, 1.3.99.13, 1.3.99.3
   H(+) + octanoyl-CoA(4-) + FAD <-> H(+) + FADH2 + trans-oct-2-enoyl-CoA  (intracellular)
   Genes: Acry_1260 or Acry_2113 or Acry_2577

33. Hexanoyl-CoA:(acceptor) 2,3-oxidoreductase (MNXR54961_i), EC 1.3.3.6, 1.3.8.1, 1.3.8.7, 1.3.8.8, 1.3.99.-, 1.3.99.13, 1.3.99.2, 1.3.99.3
   H(+) + FADH2 + trans-hex-2-enoyl-CoA <-> H(+) + hexanoyl-CoA + FAD  (intracellular)
   Genes: Acry_1260 or Acry_1573 or Acry_2113 or Acry_2577

34. Butanoyl-CoA:oxygen 2-oxidoreductase (MNXR54960_i), EC 1.3.3.6, 1.3.8.1, 1.3.8.7, 1.3.99.-, 1.3.99.2, 1.3.99.3
   H(+) + crotonoyl-CoA(4-) + FADH2 <-> H(+) + butanoyl-CoA + FAD  (intracellular)
   Genes: Acry_1260 or Acry_1573 or Acry_2113 or Acry_2577

35. Glutaryl-CoA:(acceptor) 2,3-oxidoreductase (decarboxylating) (MNXR55598_i), EC 1.3.8.6, 1.3.99.7
   H(+) + CO(2) + crotonoyl-CoA(4-) + FADH2 <-> 2 H(+) + glutaryl-CoA(5-) + FAD  (intracellular)
   Genes: Acry_0857

36. Palmitate:CoA ligase (AMP-forming) (MNXR2003_i), EC 6.2.1.12, 6.2.1.3
   diphosphate(3-) + AMP + palmitoyl-CoA <-> palmitate + CoA + ATP  (intracellular)
   Genes: Acry_0254 or Acry_0662 or Acry_1256